Pyridoxal 5'-phosphate salvage in Streptomyces mexicanus

Class: Cofactor metabolism. Proteins placed by automatic annotation (unreviewed entries).

Sub-pathway: pyridoxal 5'-phosphate from pyridoxine 5'-phosphate
Step 1 of 1: pyridoxal 5'-phosphate synthase (EC 1.4.3.5). Genes: pdxH (H1R13_32795, A0A7X1I737)
  pyridoxine 5'-phosphate + O2 = pyridoxal 5'-phosphate + H2O2 [RHEA:15149]
  pyridoxamine 5'-phosphate + O2 + H2O = pyridoxal 5'-phosphate + H2O2 + NH4(+) [RHEA:15817]
